Steroid hormone biosynthesis in Gibberella zeae (strain PH-1 / ATCC MYA-4620 / FGSC 9075 / NRRL 31084)
Subsystem of Path2Models BMID000000141470, a genome-scale metabolic model of Gibberella zeae (strain PH-1 / ATCC MYA-4620 / FGSC 9075 / NRRL 31084). It holds 4 reactions and 1 gene.
The model assigns no subsystems; reactions are grouped by the KEGG pathway of their KEGG reaction, so a group may be only a fragment of its pathway. Arrows are two-way because the pipeline did not curate directions.

1. Estradiol-17beta:NAD+ 17-oxidoreductase (MNXR3033_i), EC 1.1.1.51, 1.1.1.62
   H(+) + NADH(2-) + estrone ⇌ 17beta-estradiol + NAD(+)  (intracellular)
   Genes: FG05670_1
   KEGG R02352

2. Estradiol-17beta:NADP+ 17-oxidoreductase (MNXR3028_i), EC 1.1.1.51, 1.1.1.62
   H(+) + estrone + NADPH ⇌ 17beta-estradiol + NADP(+)  (intracellular)
   Genes: FG05670_1
   KEGG R02353

3. Estriol:NADP+ 17-oxidoreductase (MNXR5485_i), EC 1.1.1.62
   H(+) + 16alpha-hydroxyestrone + NADPH ⇌ estriol + NADP(+)  (intracellular)
   Genes: FG05670_1
   KEGG R04682

4. Estriol:NAD+ 17-oxidoreductase (MNXR5586_i), EC 1.1.1.62
   H(+) + NADH(2-) + 16alpha-hydroxyestrone ⇌ estriol + NAD(+)  (intracellular)
   Genes: FG05670_1
   KEGG R04681